Carbohydrate-active enzymes of one genome, by CAZy family (locus or protein name [GenBank protein]).
Glycoside Hydrolases (GH) in 29 proteins; GlycosylTransferases (GT) in 32 proteins; Carbohydrate Esterases (CE) in 1 proteins; Carbohydrate-Binding Modules (CBM) in 2 proteins

GH1 (6): BBP16_09070 [AOG26930.1]; BBP16_04880 (fragment) [AOG26204.1]; BBP16_07215 [AOG26596.1]; BBP16_05410 [AOG26305.1]; BBP16_07235 [AOG26600.1]; BBP16_07265 [AOG26606.1]
GH2 (1): BBP16_05145 [AOG26253.1]
GH8 (1): BBP16_06655 [AOG26489.1]
GH13 (5): BBP16_05230 [AOG26270.1]; BBP16_07620 [AOG26671.1]; BBP16_07400 [AOG26631.1]; BBP16_09240 [AOG26960.1]; BBP16_07360 [AOG26623.1]
GH23 (1): BBP16_00140 [AOG25420.1]
GH25 (2): BBP16_09510 [AOG27007.1]; BBP16_00705 [AOG25519.1]
GH31 (2): BBP16_06845 [AOG26526.1]; BBP16_05285 [AOG26280.1]
GH36 (2): BBP16_05225 [AOG26269.1]; BBP16_07615 [AOG26670.1]
GH42 (1): BBP16_05160 [AOG26256.1]
GH65 (1): BBP16_07370 [AOG26625.1]
GH68 (1): BBP16_03020 [AOG27122.1]
GH73 (2): BBP16_04120 [AOG26119.1]; BBP16_07065 [AOG26568.1]
GH170 (2): BBP16_05380 [AOG26299.1]; BBP16_05965 [AOG26380.1]
GHnc (1): BBP16_00670 [AOG25514.1]
GT2 (8): BBP16_04175 [AOG26129.1]; BBP16_06745 [AOG26507.1]; BBP16_02440 [AOG25823.1]; BBP16_06650 [AOG26488.1]; BBP16_07130 [AOG26580.1]; BBP16_02420 [AOG25819.1]; BBP16_02430 [AOG25821.1]; BBP16_08160 [AOG26766.1]
GT4 (4): BBP16_08090 [AOG26753.1]; BBP16_04470 [AOG26155.1]; BBP16_01125 [AOG25593.1]; BBP16_04475 [AOG26156.1]
GT8 (5): BBP16_04065 (fragment) [AOG26110.1]; BBP16_06535 [AOG26469.1]; BBP16_06530 [AOG26468.1]; BBP16_08095 [AOG26754.1]; BBP16_06525 [AOG26467.1]
GT8+GT101 (3): BBP16_04050 [AOG26107.1]; BBP16_04060 [AOG26109.1]; BBP16_04055 [AOG26108.1]
GT26 (1): BBP16_04185 [AOG26130.1]
GT28 (1): BBP16_02710 [AOG25872.1]
GT32 (1): BBP16_04140 [AOG26122.1]
GT51 (3): BBP16_01425 [AOG25647.1]; BBP16_08750 [AOG26877.1]; BBP16_03865 [AOG26078.1]
GT113 (1): BBP16_08175 [AOG26769.1]
GT119 (1): BBP16_02590 [AOG25850.1]
GTnc (1): BBP16_02425 [AOG25820.1]
CE9 (1): BBP16_06860 [AOG26529.1]
CBM34+GH13 (1): BBP16_07365 [AOG26624.1]
CBM50 (1): BBP16_02180 [AOG25773.1]

Name of this entry: Lactobacillus johnsonii BS15.